Organism: Psilocybe cf. subviscida. Proteins placed by automatic annotation (unreviewed entries).

Member: glycogen(starch) synthase (EC 2.4.1.11). Genes: D9619_008862 (A0A8H5F0L0)
  [(1->4)-alpha-D-glucosyl](n) + UDP-alpha-D-glucose = [(1->4)-alpha-D-glucosyl](n+1) + UDP + H(+) [RHEA:18549]
Other members. Genes: D9619_000632 (A0A8H5F310)

Pathway: glycogen biosynthesis (glycan biosynthesis) in Psilocybe cf. subviscida.
